3-deoxy-D-manno-octulosonate biosynthesis in Phenylobacterium hankyongense

Class: Carbohydrate biosynthesis. Proteins placed by automatic annotation (unreviewed entries).

Sub-pathway: 3-deoxy-D-manno-octulosonate from D-ribulose 5-phosphate
Step 2 of 3: 3-deoxy-8-phosphooctulonate synthase (EC 2.5.1.55). Genes: DJ021_16010 (A0A328B5Q0)
  D-arabinose 5-phosphate + phosphoenolpyruvate + H2O = 3-deoxy-alpha-D-manno-2-octulosonate-8-phosphate + phosphate [RHEA:14053]
